Pectin degradation in Ureibacillus chungkukjangi

Class: Glycan metabolism. Proteins placed by automatic annotation (unreviewed entries).

Sub-pathway: 2-dehydro-3-deoxy-D-gluconate from pectin
Step 4 of 5: 5-dehydro-4-deoxy-D-glucuronate isomerase (EC 5.3.1.17). Genes: kduI (BJ095_11718, A0A318U113)
  5-dehydro-4-deoxy-D-glucuronate = 3-deoxy-D-glycero-2,5-hexodiulosonate [RHEA:23896]
